Organism: Paracoccus yeei. Proteins placed by automatic annotation (unreviewed entries).

Sub-pathway: malonyl-CoA from acetyl-CoA
Step 1 of 1: biotin carboxylase (EC 6.3.4.14). Genes: accC (A6J80_19175, A0A1V0GWM8)
  N(6)-biotinyl-L-lysyl-[protein] + hydrogencarbonate + ATP = N(6)-carboxybiotinyl-L-lysyl-[protein] + ADP + phosphate + H(+) [RHEA:13501]
Step 1 of 1: acetyl-CoA carboxytransferase (EC 2.1.3.15). Genes: accA (A6J80_11990, A0A1V0GT23), accD (A6J80_13620, A0A1V0GTZ0)
  N(6)-carboxybiotinyl-L-lysyl-[protein] + acetyl-CoA = N(6)-biotinyl-L-lysyl-[protein] + malonyl-CoA [RHEA:54728]

Pathway: malonyl-CoA biosynthesis (lipid metabolism) in Paracoccus yeei.
